MapMan bin: Cell wall organisation > cellulose > cellulose synthase complex (CSC) > CSC components
Species: Lactuca sativa
Database: MapMan bin assignment (PLAZA 5.0)
Identifier: 21.1.1.1
Parent bin: Cell wall organisation > cellulose > cellulose synthase complex (CSC)
Child terms with annotated genes: Cell wall organisation > cellulose > cellulose synthase complex (CSC) > CSC components > cellulose synthase (CesA) (12); Cell wall organisation > cellulose > cellulose synthase complex (CSC) > CSC components > class-A endo-1,4-beta-glucanase (KOR) (3)

Cell wall organisation > cellulose > cellulose synthase complex (CSC) > CSC components > cellulose synthase (CesA) (12):
- Lsat_1_v5_gn_7_35600
- Lsat_1_v5_gn_1_45081
- Lsat_1_v5_gn_6_100640
- Lsat_1_v5_gn_9_41220
- Lsat_1_v5_gn_9_27001
- Lsat_1_v5_gn_4_31641
- Lsat_1_v5_gn_7_24220
- Lsat_1_v5_gn_8_63861
- Lsat_1_v5_gn_5_30421
- Lsat_1_v5_gn_1_6300
- Lsat_1_v5_gn_9_11301
- Lsat_1_v5_gn_6_61521

Cell wall organisation > cellulose > cellulose synthase complex (CSC) > CSC components > class-A endo-1,4-beta-glucanase (KOR) (3):
Lsat_1_v5_gn_7_54680, Lsat_1_v5_gn_5_101780, Lsat_1_v5_gn_9_81401
